Purine nucleoside salvage in Ploceus nigricollis

Class: Purine metabolism. Proteins placed by automatic annotation (unreviewed entries).

Member: purine-nucleoside phosphorylase (EC 2.4.2.1). Genes: Pnp (PLONIG_R07626, A0A7L0YRM8)
  inosine + phosphate = alpha-D-ribose 1-phosphate + hypoxanthine [RHEA:27646]
  guanosine + phosphate = alpha-D-ribose 1-phosphate + guanine [RHEA:13233]
  2'-deoxyguanosine + phosphate = 2-deoxy-alpha-D-ribose 1-phosphate + guanine [RHEA:27738]
  2'-deoxyinosine + phosphate = 2-deoxy-alpha-D-ribose 1-phosphate + hypoxanthine [RHEA:27750]
